Aminoacyl-tRNA synthetases in Kineobactrum salinum M2

Genome GCF_010669285.1 (Gammaproteobacteria); 18 of 26 orthologous groups present.

- AlaS, Alanyl-tRNA synthetase (COG0013; EC 6.1.1.7): G3T16_RS17800 (WP_163496394.1, 870 aa)
  tRNA(Ala) + L-alanine + ATP = L-alanyl-tRNA(Ala) + AMP + diphosphate
- ArgS, Arginyl-tRNA synthetase (COG0018; EC 6.1.1.19): G3T16_RS10825 (WP_163495280.1, 562 aa)
  tRNA(Arg) + L-arginine + ATP = L-arginyl-tRNA(Arg) + AMP + diphosphate
- AspS, Aspartyl-tRNA synthetase (COG0173; EC 6.1.1.12): G3T16_RS06935 (WP_163494418.1, 596 aa)
  tRNA(Asp) + L-aspartate + ATP = L-aspartyl-tRNA(Asp) + AMP + diphosphate
- CysS, Cysteinyl-tRNA synthetase (COG0215; EC 6.1.1.16): G3T16_RS19735 (WP_163496724.1, 460 aa)
  tRNA(Cys) + L-cysteine + ATP = L-cysteinyl-tRNA(Cys) + AMP + diphosphate
- GatA, Asp-tRNAAsn/Glu-tRNAGln amidotransferase A subunit or related amidase (COG0154; EC 6.3.5.7): G3T16_RS03280 (WP_163493818.1, 474 aa), G3T16_RS07925 (WP_163494575.1, 486 aa), G3T16_RS08540 (WP_163494680.1, 471 aa), G3T16_RS15410 (WP_163496009.1, 488 aa), G3T16_RS18310 (WP_163496483.1, 472 aa)
  L-glutamyl-tRNA(Gln) + L-glutamine + ATP + H2O = L-glutaminyl-tRNA(Gln) + L-glutamate + ADP + phosphate + H(+)
- GatB, Asp-tRNAAsn/Glu-tRNAGln amidotransferase B subunit (COG0064): G3T16_RS15405 (WP_163497135.1, 480 aa)
- GatC, Asp-tRNAAsn/Glu-tRNAGln amidotransferase C subunit (COG0721): G3T16_RS15415 (WP_163496010.1, 95 aa)
- GlyS, Glycyl-tRNA synthetase beta subunit (COG0751; EC 6.1.1.14): G3T16_RS09765 (WP_197911986.1, 698 aa)
  tRNA(Gly) + glycine + ATP = glycyl-tRNA(Gly) + AMP + diphosphate
- GlyQ, Glycyl-tRNA synthetase alpha subunit (COG0752; EC 6.1.1.14): G3T16_RS09770 (WP_163495038.1, 314 aa)
  tRNA(Gly) + glycine + ATP = glycyl-tRNA(Gly) + AMP + diphosphate
- HisS, Histidyl-tRNA synthetase (COG0124; EC 6.1.1.21): G3T16_RS17650 (WP_163496373.1, 426 aa)
  tRNA(His) + L-histidine + ATP = L-histidyl-tRNA(His) + AMP + diphosphate + H(+)
- LeuS, Leucyl-tRNA synthetase (COG0495; EC 6.1.1.4): G3T16_RS04800 (WP_232059271.1, 637 aa), G3T16_RS21690 (WP_232059270.1, 245 aa)
  tRNA(Leu) + L-leucine + ATP = L-leucyl-tRNA(Leu) + AMP + diphosphate
- LysU, Lysyl-tRNA synthetase (class II) (COG1190; EC 6.1.1.6): G3T16_RS17170 (WP_163496296.1, 498 aa)
  tRNA(Lys) + L-lysine + ATP = L-lysyl-tRNA(Lys) + AMP + diphosphate
- PheS, Phenylalanyl-tRNA synthetase alpha subunit (COG0016; EC 6.1.1.20): G3T16_RS03770 (WP_163493896.1, 337 aa)
  tRNA(Phe) + L-phenylalanine + ATP = L-phenylalanyl-tRNA(Phe) + AMP + diphosphate + H(+)
- PheT, Phenylalanyl-tRNA synthetase beta subunit (COG0072; EC 6.1.1.20): G3T16_RS03765 (WP_163493895.1, 796 aa)
  tRNA(Phe) + L-phenylalanine + ATP = L-phenylalanyl-tRNA(Phe) + AMP + diphosphate + H(+)
- ProS, Prolyl-tRNA synthetase (COG0442; EC 6.1.1.15): G3T16_RS06950 (WP_163494420.1, 570 aa)
  tRNA(Pro) + L-proline + ATP = L-prolyl-tRNA(Pro) + AMP + diphosphate
- TrpS, Tryptophanyl-tRNA synthetase (COG0180; EC 6.1.1.2): G3T16_RS02715 (WP_163493719.1, 335 aa)
  tRNA(Trp) + L-tryptophan + ATP = L-tryptophyl-tRNA(Trp) + AMP + diphosphate + H(+)
- TyrS, Tyrosyl-tRNA synthetase (COG0162; EC 6.1.1.1): G3T16_RS11890 (WP_163495453.1, 436 aa)
  tRNA(Tyr) + L-tyrosine + ATP = L-tyrosyl-tRNA(Tyr) + AMP + diphosphate + H(+)
- ValS, Valyl-tRNA synthetase (COG0525; EC 6.1.1.9): G3T16_RS16540 (WP_163496197.1, 922 aa)
  tRNA(Val) + L-valine + ATP = L-valyl-tRNA(Val) + AMP + diphosphate
Not found in this genome: AsnS (COG0017), GRS1 (COG0423), IleS (COG0060), LysS (COG1384), MetG (COG0143), SerS (COG0172), SepRS (COG2024), ThrS (COG0441)
